# Thhalv10020861m.g targets

Organism: Eutrema salsugineum
Source: PlantRegMap
Method: promoter motif matches that lie in conserved elements or pass the FunTFBS conservation filter

Targets with a functional binding site (FunTFBS) (40):
Thhalv10003190m.g Thhalv10013241m.g Thhalv10014225m.g Thhalv10014609m.g Thhalv10011349m.g Thhalv10012068m.g Thhalv10001019m.g Thhalv10002771m.g Thhalv10023282m.g Thhalv10003546m.g Thhalv10024974m.g Thhalv10018356m.g Thhalv10008405m.g Thhalv10014546m.g Thhalv10013467m.g Thhalv10000057m.g Thhalv10013624m.g Thhalv10022917m.g Thhalv10012904m.g Thhalv10009502m.g Thhalv10022027m.g Thhalv10004469m.g Thhalv10000830m.g Thhalv10025197m.g Thhalv10018195m.g
Thhalv10021508m.g Thhalv10014387m.g Thhalv10024511m.g Thhalv10028998m.g Thhalv10023043m.g Thhalv10022673m.g Thhalv10003724m.g Thhalv10024691m.g Thhalv10010152m.g Thhalv10026310m.g Thhalv10006362m.g Thhalv10013088m.g Thhalv10008386m.g Thhalv10016148m.g Thhalv10015725m.g

Targets with a motif in a conserved element (189):
Thhalv10023090m.g, Thhalv10006868m.g, Thhalv10018852m.g, Thhalv10021685m.g, Thhalv10029409m.g, Thhalv10000960m.g, Thhalv10021866m.g, Thhalv10001764m.g, Thhalv10015156m.g, Thhalv10027986m.g, Thhalv10023549m.g, Thhalv10008800m.g, Thhalv10025667m.g, Thhalv10021097m.g, Thhalv10020077m.g, Thhalv10026407m.g, Thhalv10016532m.g, Thhalv10001032m.g, Thhalv10001007m.g, Thhalv10014959m.g, Thhalv10026807m.g, Thhalv10015147m.g, Thhalv10004366m.g, Thhalv10028384m.g, Thhalv10021061m.g,
Thhalv10016501m.g, Thhalv10015206m.g, Thhalv10008534m.g, Thhalv10000226m.g, Thhalv10026903m.g, Thhalv10029270m.g, Thhalv10000733m.g, Thhalv10025310m.g, Thhalv10019285m.g, Thhalv10024642m.g, Thhalv10004110m.g, Thhalv10025083m.g, Thhalv10007884m.g, Thhalv10013637m.g, Thhalv10012826m.g, Thhalv10013970m.g, Thhalv10024916m.g, Thhalv10025351m.g, Thhalv10003869m.g, Thhalv10026024m.g, Thhalv10022374m.g, Thhalv10024336m.g, Thhalv10017141m.g, Thhalv10028688m.g, Thhalv10006174m.g,
Thhalv10014388m.g, Thhalv10012235m.g, Thhalv10022290m.g, Thhalv10004207m.g, Thhalv10021668m.g, Thhalv10019483m.g, Thhalv10014884m.g, Thhalv10012473m.g, Thhalv10014425m.g, Thhalv10027185m.g, Thhalv10029420m.g, Thhalv10018216m.g, Thhalv10019420m.g, Thhalv10004624m.g, Thhalv10025790m.g, Thhalv10000885m.g, Thhalv10026866m.g, Thhalv10001370m.g, Thhalv10003051m.g, Thhalv10003237m.g, Thhalv10023291m.g, Thhalv10012788m.g, Thhalv10027070m.g, Thhalv10016527m.g, Thhalv10008270m.g,
Thhalv10004369m.g, Thhalv10022105m.g, Thhalv10024381m.g, Thhalv10002904m.g, Thhalv10010100m.g, Thhalv10021899m.g, Thhalv10014960m.g, Thhalv10019842m.g, Thhalv10001571m.g, Thhalv10017090m.g, Thhalv10012834m.g, Thhalv10023236m.g, Thhalv10015756m.g, Thhalv10028228m.g, Thhalv10023375m.g, Thhalv10018265m.g, Thhalv10012839m.g, Thhalv10008529m.g, Thhalv10012591m.g, Thhalv10013233m.g, Thhalv10013923m.g, Thhalv10018309m.g, Thhalv10023624m.g, Thhalv10024864m.g, Thhalv10014534m.g,
Thhalv10026209m.g, Thhalv10028646m.g, Thhalv10005593m.g, Thhalv10003939m.g, Thhalv10015233m.g, Thhalv10013858m.g, Thhalv10012209m.g, Thhalv10005455m.g, Thhalv10022886m.g, Thhalv10011290m.g, Thhalv10006282m.g, Thhalv10020532m.g, Thhalv10009988m.g, Thhalv10025593m.g, Thhalv10029380m.g, Thhalv10018336m.g, Thhalv10001832m.g, Thhalv10004246m.g, Thhalv10014987m.g, Thhalv10027738m.g, Thhalv10000332m.g, Thhalv10028445m.g, Thhalv10024185m.g, Thhalv10029256m.g, Thhalv10006718m.g,
Thhalv10008281m.g, Thhalv10025611m.g, Thhalv10029128m.g, Thhalv10019103m.g, Thhalv10002392m.g, Thhalv10025608m.g, Thhalv10023888m.g, Thhalv10025581m.g, Thhalv10011481m.g, Thhalv10013804m.g, Thhalv10026410m.g, Thhalv10010294m.g, Thhalv10001808m.g, Thhalv10015977m.g, Thhalv10025364m.g, Thhalv10026272m.g, Thhalv10005496m.g, Thhalv10007187m.g, Thhalv10027216m.g, Thhalv10005897m.g, Thhalv10011669m.g, Thhalv10011811m.g, Thhalv10005091m.g, Thhalv10013019m.g, Thhalv10000639m.g,
Thhalv10003854m.g, Thhalv10023898m.g, Thhalv10021904m.g, Thhalv10027545m.g, Thhalv10010492m.g, Thhalv10004201m.g, Thhalv10016812m.g, Thhalv10020304m.g, Thhalv10015160m.g, Thhalv10024572m.g, Thhalv10021044m.g, Thhalv10013765m.g, Thhalv10014752m.g, Thhalv10000272m.g, Thhalv10012678m.g, Thhalv10027427m.g, Thhalv10023848m.g, Thhalv10021268m.g, Thhalv10022536m.g, Thhalv10006168m.g, Thhalv10026757m.g, Thhalv10004434m.g, Thhalv10017008m.g, Thhalv10021277m.g, Thhalv10000305m.g,
Thhalv10000497m.g, Thhalv10021029m.g, Thhalv10004010m.g, Thhalv10027893m.g, Thhalv10011023m.g, Thhalv10010028m.g, Thhalv10024884m.g, Thhalv10021835m.g, Thhalv10006042m.g, Thhalv10018736m.g, Thhalv10027974m.g, Thhalv10011451m.g, Thhalv10014255m.g, Thhalv10013729m.g
